One subsystem of EMBL GEMs Actibacterium mucosum KCTC 23349, a genome-scale metabolic model of Actibacterium mucosum KCTC 23349: 8 reactions and 5 genes.
The model file names no subsystems; reactions are grouped by the subsystem or pathway that their identifiers have in BiGG, VMH, KEGG or MetaCyc, so a group may be only a fragment of its pathway.

1. 4 hydroxyphenylacetate 3 monooxygenase FADH2, EC 1.14.14.9
   Flavin adenine dinucleotide reduced + O2 + 4-Hydroxyphenylacetate => Flavin adenine dinucleotide oxidized + H2O + 3-4-Dihydroxyphenylacetate  (cytosol)
   Genes: WP_035262047.1

2. 3 4 dihydroxyphenylacetate 2 3 dioxygenase, EC 1.13.11.15
   O2 + 3-4-Dihydroxyphenylacetate => H+ + 2-Hydroxy-5-carboxymethylmuconate-Semialdehyde  (cytosol)
   Genes: WP_035256777.1

3. 4 carboxy 2 hydroxymuconate 6 semialdehyde dehydrogenase, EC 1.2.1.60
   H2O + Nicotinamide adenine dinucleotide + 2-Hydroxy-5-carboxymethylmuconate-Semialdehyde => 2 H+ + Nicotinamide adenine dinucleotide - reduced + 5-Carboxymethyl-2-hydroxymuconate  (cytosol)
   Genes: WP_035257926.1

4. 5 carboxymethyl 2 hydroxymuconate delta isomerase, EC 5.3.3.10
   5-Carboxymethyl-2-hydroxymuconate => 5-Carboxy-2-oxohept-3-enedioate  (cytosol)

5. 5 carboxy 2 oxohept 3 enedioate decarboxylation
   H+ + 5-Carboxy-2-oxohept-3-enedioate => CO2 + 2-Hydroxyhepta-2-4-dienedioate  (cytosol)
   Genes: WP_035262979.1

6. 2hh24dd hydratase
   H2O + 2-Hydroxyhepta-2-4-dienedioate => 4-Hydroxy-2-ketopimelate  (cytosol)

7. 4h2kpi Lyase, EC 4.1.2.52
   4-Hydroxy-2-ketopimelate => Pyruvate + Succinic semialdehyde  (cytosol)
   Genes: WP_035255887.1

8. 4 hydroxyphenylacetate 3 monooxygenase nadh, EC 1.14.14.9
   H+ + Nicotinamide adenine dinucleotide - reduced + O2 + 4-Hydroxyphenylacetate => H2O + Nicotinamide adenine dinucleotide + 3-4-Dihydroxyphenylacetate  (cytosol)
   Genes: WP_035262047.1

Genes: WP_035255887.1, WP_035262047.1, WP_035257926.1, WP_035256777.1, WP_035262979.1

Subsystem: 4 hydroxyphenylacetate catabolism